EMBL GEMs Pelobacter acetylenicus DSM 3246: Glutamate metabolism
Organism: Pelobacter acetylenicus DSM 3246
3 reactions and 3 genes.
The model file names no subsystems; reactions are grouped by the subsystem or pathway that their identifiers have in BiGG, VMH, KEGG or MetaCyc, so a group may be only a fragment of its pathway.

reaction | equation | compartment | EC | gene rule | PMID
Glutamine synthetase | ATP + L-Glutamate + Ammonium -> ADP + L-Glutamine + H+ + Phosphate | cytosol | 6.3.1.2 | WP_072287642.1 | -
Glutamate dehydrogenase  NAD | L-Glutamate + H2O + NAD+ -> 2-Oxoglutarate + H+ + NADH + Ammonium | cytosol | 1.4.1.4 | WP_072287312.1 | -
Glutamate dehydrogenase (NADP) | L-Glutamate + H2O + NADP+ <-> 2-Oxoglutarate + H+ + NADPH + Ammonium | cytosol | 1.4.1.4 | WP_072285869.1 | -